Pathway: Tyrosine metabolism - Shewanella carassii
KEGG pathway scaa00350
Organism: Shewanella carassii (Prokaryotes > Bacteria > other Gammaproteobacteria > Shewanella)
Projected from a reference pathway through KEGG orthologs, so not all of it need apply to this organism.
Only part of this genome's gene assignments is listed here.
Class: Metabolism > Amino acid metabolism

[Tyrosine degradation, tyrosine => homogentisate (module M00044, partly present)]
Step 1: L-Tyrosine <=> 3-(4-Hydroxyphenyl)pyruvate. L-Tyrosine + 2-Oxoglutarate <=> 3-(4-Hydroxyphenyl)pyruvate + L-Glutamate (R00734, EC 2.6.1.1, 2.6.1.9). Catalysed by aspartate aminotransferase: aspC_1 (TUM17387_19490), aspC_2 (TUM17387_19790); histidinol-phosphate aminotransferase: hisC_1 (TUM17387_10040), hisC_2 (TUM17387_18130).
Step 2: 3-(4-Hydroxyphenyl)pyruvate => Homogentisate. 3-(4-Hydroxyphenyl)pyruvate + Oxygen <=> Homogentisate + CO2 (R02521, EC 1.13.11.27). Catalysed by 4-hydroxyphenylpyruvate dioxygenase: hppD (TUM17387_23060).
Step 3: Homogentisate => 4-Maleylacetoacetate. Homogentisate + Oxygen <=> 4-Maleylacetoacetate (R02519, EC 1.13.11.5). Catalysed by homogentisate 1,2-dioxygenase: hmgA (TUM17387_23050).
Step 4: 4-Maleylacetoacetate <=> 4-Fumarylacetoacetate (R03181, EC 5.2.1.2). Catalysed by maleylacetoacetate isomerase: maiA (TUM17387_26660).
Step 5: 4-Fumarylacetoacetate => Acetoacetate + Fumarate. Acetoacetate + Fumarate <=> 4-Fumarylacetoacetate + H2O (R01364, EC 3.7.1.2). Catalysed by fumarylacetoacetate (FAA) hydrolase: fahA (TUM17387_26670).

[Further reactions]
* 5-Carboxymethyl-2-hydroxymuconate <=> 5-Carboxy-2-oxohept-3-enedioate (R04379, EC 5.3.3.10). Catalysed by 5-carboxymethyl-2-hydroxymuconate isomerase: TUM17387_23760.
* Succinate semialdehyde => Succinate. Succinate semialdehyde + NAD+ + H2O <=> Succinate + NADH + H+ (R00713, EC 1.2.1.16). Catalysed by succinate-semialdehyde dehydrogenase / glutarate-semialdehyde dehydrogenase: TUM17387_13290, puuC (TUM17387_29260).
* Succinate semialdehyde => Succinate. Succinate semialdehyde + NADP+ + H2O <=> Succinate + NADPH + H+ (R00714, EC 1.2.1.16, 1.2.1.79). Catalysed by succinate-semialdehyde dehydrogenase / glutarate-semialdehyde dehydrogenase: TUM17387_13290, puuC.
* 3,4-Dihydroxyphenylethyleneglycol <=> 3,4-Dihydroxymandelaldehyde. 3,4-Dihydroxyphenylethyleneglycol + NAD+ <=> 3,4-Dihydroxymandelaldehyde + NADH + H+ (R04880, EC 1.1.1.1). Catalysed by S-(hydroxymethyl)glutathione dehydrogenase / alcohol dehydrogenase: frmA (TUM17387_23420); acetaldehyde dehydrogenase / alcohol dehydrogenase: adhE (TUM17387_18860); alcohol dehydrogenase: adhB (TUM17387_28350).
